# Fluorobenzoate degradation - Peribacillus sp. R9-11
KEGG pathway peri00364
Organism: Peribacillus sp. R9-11 (Prokaryotes > Bacteria > Bacilli > Peribacillus)
Derived from the reference map by orthology, which does not show that the pathway is active here.
Class: Metabolism > Xenobiotics biodegradation and metabolism

Reactions
3-Fluorocatechol => 2-Fluoro-cis,cis-muconate. 3-Fluorocatechol + Oxygen <=> 2-Fluoro-cis,cis-muconate (R08114, EC 1.13.11.1). Catalysed by catechol 1,2-dioxygenase: RE409_28195, RE409_28270.
4-Fluorocatechol => 3-Fluoro-cis,cis-muconate. 4-Fluorocatechol + Oxygen <=> 3-Fluoro-cis,cis-muconate (R08115, EC 1.13.11.1). Catalysed by catechol 1,2-dioxygenase: RE409_28195, RE409_28270.
3-Fluoro-cis,cis-muconate <=> 4-Fluoromuconolactone (R08116, EC 5.5.1.1). Catalysed by muconate cycloisomerase: RE409_28210.
